A KEGG organism pathway
Organism: Cylindrospermopsis raciborskii (Prokaryotes > Bacteria > Cyanobacteriota > Cylindrospermopsis)
Genes are placed on KEGG's reference pathway by orthology. The organism may not use every step.

Reaction sequence 1
1) Chorismate => Anthranilate. Chorismate + Ammonia <=> Anthranilate + Pyruvate + H2O (R00985, EC 4.1.3.27). Catalysed by anthranilate synthase component I: trpE (L3I90_13305); anthranilate synthase component II: L3I90_14705. Alternatively: Chorismate + L-Glutamine <=> Anthranilate + Pyruvate + L-Glutamate (R00986, EC 4.1.3.27). Catalysed by anthranilate synthase component I: trpE; anthranilate synthase component II: L3I90_14705.
2) Anthranilate <=> N-(5-Phospho-D-ribosyl)anthranilate. N-(5-Phospho-D-ribosyl)anthranilate + Diphosphate <=> Anthranilate + 5-Phospho-alpha-D-ribose 1-diphosphate (R01073, EC 2.4.2.18). Catalysed by anthranilate phosphoribosyltransferase: trpD (L3I90_04810).
3) N-(5-Phospho-D-ribosyl)anthranilate <=> 1-(2-Carboxyphenylamino)-1-deoxy-D-ribulose 5-phosphate (R03509, EC 5.3.1.24). Catalysed by phosphoribosylanthranilate isomerase: L3I90_05835.
4) 1-(2-Carboxyphenylamino)-1-deoxy-D-ribulose 5-phosphate <=> Indoleglycerol phosphate. 1-(2-Carboxyphenylamino)-1-deoxy-D-ribulose 5-phosphate <=> Indoleglycerol phosphate + CO2 + H2O (R03508, EC 4.1.1.48). Catalysed by indole-3-glycerol phosphate synthase: L3I90_04740, trpC (L3I90_09715).
5) Indoleglycerol phosphate <=> L-Tryptophan. L-Serine + Indoleglycerol phosphate <=> L-Tryptophan + D-Glyceraldehyde 3-phosphate + H2O (R02722, EC 4.2.1.20). Catalysed by tryptophan synthase alpha chain: trpA (L3I90_07875); tryptophan synthase beta chain: trpB (L3I90_03605).

Reaction sequence 2 (genes listed for only part of it)
1) Phosphoenolpyruvate + D-Erythrose 4-phosphate => 2-Dehydro-3-deoxy-D-arabino-heptonate 7-phosphate. Phosphoenolpyruvate + D-Erythrose 4-phosphate + H2O <=> 2-Dehydro-3-deoxy-D-arabino-heptonate 7-phosphate + Orthophosphate (R01826, EC 2.5.1.54). Catalysed by 3-deoxy-7-phosphoheptulonate synthase: L3I90_15395; 3-deoxy-7-phosphoheptulonate synthase: aroF (L3I90_01745).
2) 2-Dehydro-3-deoxy-D-arabino-heptonate 7-phosphate => 3-Dehydroquinate. 2-Dehydro-3-deoxy-D-arabino-heptonate 7-phosphate <=> 3-Dehydroquinate + Orthophosphate (R03083, EC 4.2.3.4). Catalysed by 3-dehydroquinate synthase: aroB (L3I90_16820).
3) 3-Dehydroquinate <=> 3-Dehydroshikimate. 3-Dehydroquinate <=> 3-Dehydroshikimate + H2O (R03084, EC 4.2.1.10). Catalysed by 3-dehydroquinate dehydratase II: aroQ (L3I90_12925).
4) 3-Dehydroshikimate <=> Shikimate. Reaction R02413. No gene is listed for this step.
5) Shikimate => Shikimate 3-phosphate. ATP + Shikimate <=> ADP + Shikimate 3-phosphate (R02412, EC 2.7.1.71). Catalysed by shikimate kinase: L3I90_03480.
6) Shikimate 3-phosphate <=> 5-O-(1-Carboxyvinyl)-3-phosphoshikimate. Phosphoenolpyruvate + Shikimate 3-phosphate <=> Orthophosphate + 5-O-(1-Carboxyvinyl)-3-phosphoshikimate (R03460, EC 2.5.1.19). Catalysed by 3-phosphoshikimate 1-carboxyvinyltransferase: aroA (L3I90_02845).
7) 5-O-(1-Carboxyvinyl)-3-phosphoshikimate => Chorismate. 5-O-(1-Carboxyvinyl)-3-phosphoshikimate <=> Chorismate + Orthophosphate (R01714, EC 4.2.3.5). Catalysed by chorismate synthase: aroC (L3I90_06060).

Reaction sequence 3
1) Chorismate <=> Prephenate (R01715, EC 5.4.99.5). Catalysed by chorismate mutase: aroH (L3I90_08630).
2) Prephenate => Phenylpyruvate. Prephenate <=> Phenylpyruvate + H2O + CO2 (R01373, EC 4.2.1.51). Catalysed by prephenate dehydratase: pheA (L3I90_16735).
3) Phenylpyruvate <=> L-Phenylalanine. L-Phenylalanine + 2-Oxoglutarate <=> Phenylpyruvate + L-Glutamate (R00694, EC 2.6.1.1, 2.6.1.9). Catalysed by aspartate aminotransferase: L3I90_02180; histidinol-phosphate aminotransferase: L3I90_04140.

Further reactions
3-(4-Hydroxyphenyl)pyruvate <=> L-Tyrosine. L-Tyrosine + 2-Oxoglutarate <=> 3-(4-Hydroxyphenyl)pyruvate + L-Glutamate (R00734, EC 2.6.1.1, 2.6.1.9). Catalysed by aspartate aminotransferase: L3I90_02180; histidinol-phosphate aminotransferase: L3I90_04140.
L-Arogenate => L-Tyrosine. L-Arogenate + NADP+ <=> L-Tyrosine + CO2 + NADPH + H+ (R00733, EC 1.3.1.78). Catalysed by arogenate dehydrogenase (NADP+): L3I90_12310.
L-Arogenate => L-Phenylalanine. L-Arogenate <=> L-Phenylalanine + H2O + CO2 (R00691, EC 4.2.1.51). Catalysed by prephenate dehydratase: pheA.
Indoleglycerol phosphate <=> Indole. Indoleglycerol phosphate <=> Indole + D-Glyceraldehyde 3-phosphate (R02340, EC 4.2.1.20). Catalysed by tryptophan synthase alpha chain: trpA; tryptophan synthase beta chain: trpB.
Indole => L-Tryptophan. L-Serine + Indole <=> L-Tryptophan + H2O (R00674, EC 4.2.1.20). Catalysed by tryptophan synthase alpha chain: trpA; tryptophan synthase beta chain: trpB.

This pathway is Phenylalanine, tyrosine and tryptophan biosynthesis - Cylindrospermopsis raciborskii.
KEGG pathway crk00400
Class: Metabolism > Amino acid metabolism

Modules complete in this genome
Tryptophan biosynthesis, chorismate => tryptophan (M00023)
